Pcoprophilum (Penicillium-GEMs): spermine and spermidine degradation I
Organism: Penicillium coprophilum
3 reactions and 3 genes.
The model file names no subsystems; reactions are grouped by the subsystem or pathway that their identifiers have in BiGG, VMH, KEGG or MetaCyc, so a group may be only a fragment of its pathway.

1. Polyamine oxidase
   oxygen + N1-acetylspermine + H2O => 3-aminopropanal + hydrogen peroxide + N1-acetylspermidine  (CCO-CYTOSOL)
   Genes: PENSP1T00000007542

2. no name ENZRXN-15804
   H2O + oxygen + N1-acetylspermidine => hydrogen peroxide + putrescine + 3-acetamidopropanal  (CCO-CYTOSOL)
   Genes: PENSP1T00000002303

3. no name SPERMACTRAN-ENZRXN
   spermidine + acetyl-CoA => H+ + coenzyme A + N1-acetylspermidine  (CCO-CYTOSOL)
   Genes: PENSP1T00000007121